Organism: Lactuca sativa
Source: MapMan bin assignment (PLAZA 5.0)

Genes assigned to this bin (3):
- Lsat_1_v5_gn_3_3941
- Lsat_1_v5_gn_3_132101
- Lsat_1_v5_gn_2_129380

MapMan bin: Protein modification > phosphorylation > TKL protein kinase superfamily > protein kinase (LRR-IV)
Identifier: 18.4.1.4
Parent bin: Protein modification > phosphorylation > TKL protein kinase superfamily
